Organism: Lysobacter spongiicola DSM 21749. Proteins placed by automatic annotation (unreviewed entries).

Other members. Genes: SAMN02745674_00292 (A0A1T4M5F7)

Pathway: methylamine degradation (one-carbon metabolism) in Lysobacter spongiicola DSM 21749.
